AMP biosynthesis via de novo pathway in Setaria viridis

Class: Purine metabolism. Proteins placed by automatic annotation (unreviewed entries).

Sub-pathway: AMP from IMP
Step 1 of 2: adenylosuccinate synthase (EC 6.3.4.4). Genes: PURA (SEVIR_9G127200v2, A0A4U6SV41), PURA (SEVIR_9G526100v2, A0A4U6TBV2)
  IMP + L-aspartate + GTP = N(6)-(1,2-dicarboxyethyl)-AMP + GDP + phosphate + 2 H(+) [RHEA:15753]
Step 2 of 2: adenylosuccinate lyase (EC 4.3.2.2). Genes: SEVIR_9G430300v2 (A0A4U6T7K7)
  (2S)-2-[5-amino-1-(5-phospho-beta-D-ribosyl)imidazole-4-carboxamido]succinate = 5-amino-1-(5-phospho-beta-D-ribosyl)imidazole-4-carboxamide + fumarate [RHEA:23920]
  N(6)-(1,2-dicarboxyethyl)-AMP = fumarate + AMP [RHEA:16853]
